Organism: Marivita geojedonensis. Proteins placed by automatic annotation (unreviewed entries).

Sub-pathway: L-ectoine from L-aspartate 4-semialdehyde
Step 1 of 3: diaminobutyrate--2-oxoglutarate transaminase (EC 2.6.1.76). Genes: MGEO_02765 (A0A1X4NR74)
  L-2,4-diaminobutanoate + 2-oxoglutarate = L-aspartate 4-semialdehyde + L-glutamate [RHEA:11160]
Step 2 of 3: diaminobutyrate acetyltransferase (EC 2.3.1.178). Genes: ectA (MGEO_02770, A0A1X4NRS6)
  L-2,4-diaminobutanoate + acetyl-CoA = (2S)-4-acetamido-2-aminobutanoate + CoA + H(+) [RHEA:16901]
Step 3 of 3: ectoine synthase (EC 4.2.1.108). Genes: ectC (MGEO_02760, A0A1X4NR87)
  (2S)-4-acetamido-2-aminobutanoate = L-ectoine + H2O [RHEA:17281]

Pathway: ectoine biosynthesis (amine and polyamine biosynthesis) in Marivita geojedonensis.
